# Gastric cancer - Peromyscus leucopus (white-footed mouse)
KEGG pathway pleu05226
Organism: Peromyscus leucopus (white-footed mouse) (Eukaryotes > Animals > Mammals > Rodents)
Projected from a reference pathway through KEGG orthologs, so not all of it need apply to this organism.
Class: Human Diseases > Cancer: specific types

Gastric cancer (GC) is one of the world's most common cancers. According to Lauren's histological classification gastric cancer is divided into two distinct histological groups - the intestinal and diffuse types. Several genetic changes have been identified in intestinal-type GC. The intestinal metaplasia is characterized by mutations in p53 gene, reduced expression of retinoic acid receptor beta (RAR-beta) and hTERT expression. Gastric adenomas furthermore display mutations in the APC gene, reduced p27 expression and cyclin E amplification. In addition, amplification and overexpression of c-ErbB2, reduced TGF-beta receptor type I (TGFBRI) expression and complete loss of p27 expression are commonly observed in more advanced GC. The main molecular changes observed in diffuse-type GCs include loss of E-cadherin function by mutations in CDH1 and amplification of MET and FGFR2F.

Interactions and regulation (reference wiring, genes placed by orthology)
Cdx2 induces expression of Muc2, Cdh17, Reg4 and Abcb1.
Cdx2 represses expression of Shh.
Wnt1 group (Wnt1, Wnt2, Wnt2b, Wnt3a, Wnt3, Wnt4, Wnt5b, Wnt5a, Wnt6, Wnt7a, Wnt7b, Wnt8a, Wnt8b, Wnt9a, Wnt9b, Wnt10b, Wnt10a, Wnt11, Wnt16) activates the complex of Lrp5/Lrp6 + Fzd7 group (Fzd7, Fzd1, Fzd2, Fzd3, Fzd4, Fzd8, Fzd5, Fzd6, Fzd9, Fzd10).
Fzd7 group activates Dvl3/Dvl2/Dvl1.
Dvl3/Dvl2/Dvl1 binds 114706884 [FRAT1]/114706894 [FRAT2].
Dvl3/Dvl2/Dvl1 inhibits Gsk3b.
The complex of Axin1/Axin2 + Apc2/Apc + Gsk3b inhibits the complex of Csnk1a1 + Ctnnb1 by phosphorylation.
Ctnnb1 activates Tcf7 group (Tcf7, Tcf7l1, Tcf7l2, Lef1).
Tcf7 group induces expression of Myc and Ccnd1.
Retinoate/9-cis-Retinoic acid activates the complex of Rarb + Rxra/Rxrb/Rxrg (this link is lost in the disease state).
Tp53 has lost its interaction with Cdkn1a, Gadd45b/Gadd45g/Gadd45a, Bax, Bak1, Ddb2 and Polk.
Egf activates the complex of Erbb2 + Egfr.
The complex of Erbb2 + Egfr activates Shc1 group (Shc1, Shc2, Shc3, Shc4) and Pik3cd group (Pik3cd, Pik3cb, Pik3ca, Pik3r2, Pik3r1, Pik3r3).
Shc1 group activates Grb2.
Grb2 activates Sos1/Sos2.
Sos1/Sos2 activates Hras group (Hras, Kras, Nras, 114685127 [HRAS], 114688488 [HRAS], 114693493 [HRAS], 114696553 [HRAS]).
Hras group activates Araf/Braf/Raf1.
Araf/Braf/Raf1 activates Map2k1/Map2k2 by phosphorylation.
Map2k1/Map2k2 activates Mapk1/Mapk3/114710523 [ERK] by phosphorylation.
Pik3cd group activates Phosphatidylinositol-3,4,5-trisphosphate.
Phosphatidylinositol-3,4,5-trisphosphate activates Akt2/Akt3/Akt1.
Akt2/Akt3/Akt1 indirectly activates Mtor.
Akt2/Akt3/Akt1 inhibits Tp53 by phosphorylation.
Tp53 inhibits Bcl2.
Mtor activates Rps6kb2/Rps6kb1.
Tert activates DNA.
Tgfb1/Tgfb2/Tgfb3 activates the complex of Tgfbr1/114690920 [TGFBR1]/114691745 [TGFBR1] + Tgfbr2.
The complex of Tgfbr1/114690920 [TGFBR1]/114691745 [TGFBR1] + Tgfbr2 has lost its interaction with Smad2/Smad3.
Smad2/Smad3 binds Smad4.
Smad2/Smad3 induces expression of 114698354 [CDKN2B] and Cdkn1a (this link is lost in the disease state).
Cdkn1b inhibits the complex of Ccne2/Ccne1 + Cdk2 (this link is lost in the disease state).
The complex of Ccne2/Ccne1 + Cdk2 phosphorylates Rb1.
Rb1 dissociates from E2f1/E2f2/E2f3.
114683440 [CDH1] binds Ctnna2/Ctnna3/Ctnna1 and Jup.
114683440 [CDH1] binds Ctnnb1 (missing interaction).
Hgf activates Met.
Met activates Grb2 and Gab1.
Gab1 activates Pik3cd group.
Akt2/Akt3/Akt1 inhibits Gsk3b.
Fgf1 group (Fgf1, Fgf2, Fgf18, Fgf22, Fgf9, Fgf20, Fgf3, Fgf4, Fgf5, Fgf17, Fgf6, Fgf10, Fgf16, Fgf8, Fgf7, Fgf19, Fgf21, Fgf23) activates Fgfr2.
Fgfr2 activates Grb2 and Gab1.
Tert activates DNA.
Tp53 induces expression of Cdkn1a, Gadd45b/Gadd45g/Gadd45a, Bax, Bak1, Ddb2 and Polk (this link is lost in the disease state).

Genes
Ctnnb1 (114681270): catenin beta-1 isoform X1 [K02105]
Wnt7a (114681319): protein Wnt-7a [K00572]
Akt2 (114681524): RAC-beta serine/threonine-protein kinase isoform X1 [K04456; EC 2.7.11.1]
Tcf7l1 (114681591): transcription factor 7-like 1 isoform X1 [K04490]
Sos1 (114681621): son of sevenless homolog 1 [K03099]
Cdk2 (114681779): cyclin-dependent kinase 2 isoform X1 [K02206; EC 2.7.11.22]
Egf (114682692): pro-epidermal growth factor [K04357]
Mapk1 (114682732): mitogen-activated protein kinase 1 [K04371; EC 2.7.11.24]
Lef1 (114682816): lymphoid enhancer-binding factor 1 isoform X1 [K04492]
Wnt3a (114682971): protein Wnt-3a [K00312]
Wnt9a (114683006): protein Wnt-9a [K01064]
Tcf7 (114683055): transcription factor 7 isoform X2 [K02620]
Dvl3 (114683308): segment polarity protein dishevelled homolog DVL-3 isoform X1 [K02353]
114683440: cadherin 1, type 1, E-cadherin [K05689]
Fgf18 (114683479): fibroblast growth factor 18 [K04358]
Shc4 (114683897): LOW QUALITY PROTEIN: SHC-transforming protein 4 [K17449]
Pik3cd (114684032): LOW QUALITY PROTEIN: phosphatidylinositol 4,5-bisphosphate 3-kinase catalytic subunit delta isoform [K00922; EC 2.7.1.153]
Apc2 (114684081): LOW QUALITY PROTEIN: adenomatous polyposis coli protein 2 [K02085]
Shc2 (114684102): SHC-transforming protein 2 [K17447]
Fgf22 (114684105): fibroblast growth factor 22 isoform X1 [K04358]
Sos2 (114684224): son of sevenless homolog 2 isoform X1 [K03099]
Bax (114684640): apoptosis regulator BAX isoform X1 [K02159]
Fgf21 (114684727): fibroblast growth factor 21 [K22429]
114685127: GTPase HRas-like [K02833]
Tgfb1 (114685302): transforming growth factor beta-1 proprotein [K13375]
Mlh1 (114685379): DNA mismatch repair protein Mlh1 isoform X1 [K08734]
Fzd7 (114685753): frizzled-7 [K02432]
Rps6kb2 (114685999): ribosomal protein S6 kinase beta-2 isoform X1 [K04688; EC 2.7.11.1]
Fzd9 (114686016): frizzled-9 [K02842]
Reg4 (114686255): regenerating islet-derived protein 4 [K22244]
Rxrb (114686359): retinoic acid receptor RXR-beta isoform X1 [K08525]
Hgf (114687327): LOW QUALITY PROTEIN: hepatocyte growth factor [K05460]
Abcb1 (114687607): ATP-dependent translocase ABCB1 isoform X2 [K05658; EC 7.6.2.2]
Jup (114687697): junction plakoglobin [K10056]
Fzd1 (114687963): frizzled-1 [K02432]
Map2k2 (114688121): dual specificity mitogen-activated protein kinase kinase 2 [K04369; EC 2.7.12.2]
Gadd45b (114688301): growth arrest and DNA damage-inducible protein GADD45 beta [K04402]
114688488: GTPase HRas-like [K02833]
Pik3r2 (114688966): phosphatidylinositol 3-kinase regulatory subunit beta isoform X1 [K02649]
Gadd45g (114689482): growth arrest and DNA damage-inducible protein GADD45 gamma [K04402]
Shc3 (114689488): SHC-transforming protein 3 [K17448]
Raf1 (114689636): RAF proto-oncogene serine/threonine-protein kinase isoform X1 [K04366; EC 2.7.11.1]
Shh (114689766): sonic hedgehog protein [K11988]
Rxrg (114689910): retinoic acid receptor RXR-gamma isoform X1 [K08526]
Smad4 (114690183): mothers against decapentaplegic homolog 4 isoform X1 [K04501]
Axin2 (114690442): axin-2 [K04385]
Akt3 (114690660): RAC-gamma serine/threonine-protein kinase isoform X1 [K04456; EC 2.7.11.1]
114690920: TGF-beta receptor type-1 [K04674; EC 2.7.11.30]
Map2k1 (114691497): dual specificity mitogen-activated protein kinase kinase 1 isoform X2 [K04368; EC 2.7.12.2]
Smad3 (114691539): mothers against decapentaplegic homolog 3 [K23605]
114691745: TGF-beta receptor type-1 [K04674; EC 2.7.11.30]
Fgfr2 (114692385): fibroblast growth factor receptor 2 isoform X2 [K05093; EC 2.7.10.1]
Tp53 (114693171): cellular tumor antigen p53 [K04451]
Dvl2 (114693209): LOW QUALITY PROTEIN: segment polarity protein dishevelled homolog DVL-2 [K02353]
114693493: GTPase HRas-like [K02833]
Pik3cb (114693559): phosphatidylinositol 4,5-bisphosphate 3-kinase catalytic subunit beta isoform [K00922; EC 2.7.1.153]
Hras (114693595): GTPase HRas isoform X1 [K02833]
Fzd10 (114693690): frizzled-10 [K02842]
Fgf9 (114693842): fibroblast growth factor 9 [K04358]
Muc2 (114693896): mucin-2 [K10955]
Ctnna2 (114694443): LOW QUALITY PROTEIN: catenin alpha-2 [K05691]
Ccnd1 (114694498): G1/S-specific cyclin-D1 isoform X2 [K04503]
Ccne2 (114694576): G1/S-specific cyclin-E2 isoform X1 [K06626]
Lrp5 (114694590): low-density lipoprotein receptor-related protein 5 isoform X1 [K03068]
Cdh17 (114694610): cadherin-17 [K06811]
Polk (114694653): DNA polymerase kappa isoform X1 [K03511; EC 2.7.7.7]
Wnt2 (114694717): protein Wnt-2 [K00182]
Met (114694721): hepatocyte growth factor receptor isoform X1 [K05099; EC 2.7.10.1]
Smad2 (114694883): mothers against decapentaplegic homolog 2 [K04500]
Fgf20 (114695166): fibroblast growth factor 20 [K04358]
Fgf3 (114695227): fibroblast growth factor 3 [K04358]
Fgf4 (114695229): fibroblast growth factor 4 [K04358]
Fgf19 (114695237): fibroblast growth factor 19 [K22603]
Pik3ca (114695335): phosphatidylinositol 4,5-bisphosphate 3-kinase catalytic subunit alpha isoform [K00922; EC 2.7.1.153]
Wnt16 (114695609): protein Wnt-16 [K01558]
Fgf5 (114695719): fibroblast growth factor 5 isoform X1 [K04358]
Fzd8 (114695763): frizzled-8 [K02375]
Tert (114696103): telomerase reverse transcriptase isoform X1 [K11126; EC 2.7.7.49]
114696553: GTPase HRas-like [K02833]
Tcf7l2 (114697060): transcription factor 7-like 2 isoform X1 [K04491]
Wnt4 (114697207): protein Wnt-4 [K00408]
E2f2 (114697224): transcription factor E2F2 isoform X1 [K09389]
Rarb (114697419): retinoic acid receptor beta isoform X1 [K08528]
Tgfb3 (114697904): transforming growth factor beta-3 proprotein [K13377]
Tgfb2 (114698210): transforming growth factor beta-2 proprotein isoform X1 [K13376]
114698354: cyclin-dependent kinase inhibitor 2B [K04685]
Nras (114698582): GTPase NRas [K07828]
Wnt11 (114698691): protein Wnt-11 isoform X1 [K01384]
Fgf17 (114698782): fibroblast growth factor 17 [K04358]
Rb1 (114698792): retinoblastoma-associated protein isoform X1 [K06618]
Ccne1 (114698889): G1/S-specific cyclin-E1 isoform X1 [K06626]
Cdx2 (114699106): homeobox protein CDX-2 [K22234]
Wnt7b (114699199): protein Wnt-7b isoform X1 [K00572]
Rps6kb1 (114699281): ribosomal protein S6 kinase beta-1 isoform X1 [K04688; EC 2.7.11.1]
Ddb2 (114699687): DNA damage-binding protein 2 [K10140]
Fzd6 (114699911): frizzled-6 [K02376]
Wnt5b (114700757): protein Wnt-5b [K00444]
Gadd45a (114700921): growth arrest and DNA damage-inducible protein GADD45 alpha [K04402]
E2f3 (114701050): transcription factor E2F3 isoform X1 [K06620]
Ctnna3 (114701114): catenin alpha-3 isoform X2 [K05691]
Fgf6 (114701407): fibroblast growth factor 6 [K04358]
Fgf23 (114701473): fibroblast growth factor 23 [K22428]
Gsk3b (114701479): glycogen synthase kinase-3 beta isoform X1 [K03083; EC 2.7.11.26]
Gab1 (114701646): GRB2-associated-binding protein 1 isoform X1 [K09593]
Myc (114701991): myc proto-oncogene protein [K04377]
Wnt5a (114702120): protein Wnt-5a isoform X1 [K00444]
Wnt9b (114702202): protein Wnt-9b [K01064]
Fzd2 (114702239): frizzled-2 [K02235]
Wnt3 (114702271): proto-oncogene Wnt-3 [K00312]
Tgfbr1 (114702344): TGF-beta receptor type-1 isoform X1 [K04674; EC 2.7.11.30]
Rxra (114702794): retinoic acid receptor RXR-alpha [K08524]
Bcl2 (114702810): apoptosis regulator Bcl-2 [K02161]
Akt1 (114703046): RAC-alpha serine/threonine-protein kinase [K04456; EC 2.7.11.1]
Pik3r1 (114703850): phosphatidylinositol 3-kinase regulatory subunit alpha isoform X1 [K02649]
Araf (114703900): serine/threonine-protein kinase A-Raf isoform X2 [K08845; EC 2.7.11.1]
Fgf10 (114704240): fibroblast growth factor 10 [K04358]
Mapk3 (114704332): mitogen-activated protein kinase 3 [K04371; EC 2.7.11.24]
Fgf16 (114704897): fibroblast growth factor 16 [K04358]
Tgfbr2 (114704977): TGF-beta receptor type-2 isoform X1 [K04388; EC 2.7.11.30]
Fzd5 (114705069): frizzled-5 [K02375]
Ctnna1 (114705104): catenin alpha-1 isoform X1 [K05691]
Apc (114705120): adenomatous polyposis coli protein isoform X1 [K02085]
Wnt8a (114705144): protein Wnt-8a [K00714]
Egfr (114705532): epidermal growth factor receptor isoform X1 [K04361; EC 2.7.10.1]
Bak1 (114706143): bcl-2 homologous antagonist/killer isoform X1 [K14021]
Cdkn1a (114706157): cyclin-dependent kinase inhibitor 1 [K06625]
E2f1 (114706553): LOW QUALITY PROTEIN: transcription factor E2F1 [K17454]
Braf (114706830): LOW QUALITY PROTEIN: serine/threonine-protein kinase B-raf [K04365; EC 2.7.11.1]
114706884: frequently rearranged in advanced T-cell lymphomas 1 [K03069]
114706894: frequently rearranged in advanced T-cell lymphomas 2 [K03096]
Pik3r3 (114706924): phosphatidylinositol 3-kinase regulatory subunit gamma isoform X1 [K02649]
Erbb2 (114706940): receptor tyrosine-protein kinase erbB-2 [K05083; EC 2.7.10.1]
Grb2 (114707024): growth factor receptor-bound protein 2 [K04364]
Fgf2 (114707170): fibroblast growth factor 2 isoform X1 [K18497]
Wnt2b (114707263): protein Wnt-2b [K00182]
Fzd3 (114707293): frizzled-3 isoform X1 [K02329]
Csnk1a1 (114707394): casein kinase I isoform X2 [K08957; EC 2.7.11.1]
Shc1 (114707889): SHC-transforming protein 1 isoform X1 [K06279]
Fgf8 (114708136): fibroblast growth factor 8 isoform X2 [K04358]
Wnt8b (114708149): protein Wnt-8b [K00714]
Dvl1 (114708251): segment polarity protein dishevelled homolog DVL-1 isoform X1 [K02353]
Fgf1 (114708354): fibroblast growth factor 1 isoform X1 [K18496]
Kras (114708477): GTPase KRas isoform X2 [K07827]
Wnt10b (114708546): protein Wnt-10b [K01357]
Wnt1 (114708572): proto-oncogene Wnt-1 [K03209]
Fgf7 (114709068): fibroblast growth factor 7 [K04358]
Wnt10a (114709307): LOW QUALITY PROTEIN: protein Wnt-10a [K01357]
Wnt6 (114709311): protein Wnt-6 [K00445]
Axin1 (114709466): axin-1 isoform X1 [K02157]
Mtor (114709670): LOW QUALITY PROTEIN: serine/threonine-protein kinase mTOR [K07203; EC 2.7.11.1]
Cdkn1b (114710338): cyclin-dependent kinase inhibitor 1B [K06624]
Lrp6 (114710353): low-density lipoprotein receptor-related protein 6 isoform X1 [K03068]
114710523: mitogen-activated protein kinase 1-like [K04371; EC 2.7.11.24]
Fzd4 (114710708): frizzled-4 [K02354]

Compounds on the reference map, across all species
DNA; Retinoate; Phosphatidylinositol-3,4,5-trisphosphate; 9-cis-Retinoic acid

Diseases
Gastric cancer (H00018)

Related pathways
MAPK signaling pathway; Cell cycle; p53 signaling pathway; PI3K-Akt signaling pathway; Wnt signaling pathway; TGF-beta signaling pathway; Adherens junction
